One subsystem of 16bestgem Saccharina japonica, a genome-scale metabolic model of Saccharina japonica: 3 reactions and 4 genes.

reaction | equation | compartment | EC | gene rule | PMID
adenosylhomocysteine nucleosidase | H2O + 5'-deoxyadenosine -> 5-deoxy-D-ribose + adenine | cytosol | - | (SJ14933) or (SJ02916) | -
RXN-21317 | ATP + 5-deoxy-D-ribose -> ADP + 5-deoxy-α-D-ribose 1-phosphate + H+ | cytosol | - | SJ01231 | -
RXN-21315 | 5-deoxy-α-D-ribose 1-phosphate <-> 5-deoxy-D-ribulose 1-phosphate | cytosol | - | (SJ01231) or (SJ01931) | -

Genes: SJ01231, SJ01931, SJ14933, SJ02916

Subsystem: 5'-deoxyadenosine degradation II